XMP biosynthesis via de novo pathway in Bucorvus abyssinicus

Class: Purine metabolism. Proteins placed by automatic annotation (unreviewed entries).

Sub-pathway: XMP from IMP
Step 1 of 1: IMP dehydrogenase (EC 1.1.1.205). Genes: Impdh1 (BUCABY_R14952, A0A7K4YQ32), Impdh2 (BUCABY_R06345, A0A7K4YTJ5)
  IMP + NAD(+) + H2O = XMP + NADH + H(+) [RHEA:11708]
